MapMan bin: Protein homeostasis > ubiquitin-proteasome system > N-degron pathways > Pro/N-degron pathway > GID ubiquitination complex > ubiquitin ligase component GID2
Species: Solanum tuberosum
Database: MapMan bin assignment (PLAZA 5.0)
Identifier: 19.2.1.3.1.2
Parent bin: Protein homeostasis > ubiquitin-proteasome system > N-degron pathways > Pro/N-degron pathway > GID ubiquitination complex

Genes assigned to this bin (1):
- LOC102586858 (protein RMD5 homolog A)
